A KEGG organism pathway
Organism: Kocuria marina subsp. indica (Prokaryotes > Bacteria > Actinomycetota > Kocuria)
Derived from the reference map by orthology, which does not show that the pathway is active here.

[Interactions and regulation (reference wiring, genes placed by orthology)]
- Orthophosphate is linked to KocCE7_10060 [senX3] (relation type not given).
- KocCE7_10060 [senX3] activates KocCE7_10055 [regX3] by phosphorylation.
- KocCE7_10055 [regX3] induces expression of pstS/KocCE7_02880 [pstS] and KocCE7_10060 [senX3].
- KocCE7_03670 [desK]/KocCE7_08235 [desK] activates KocCE7_03665 [desR]/KocCE7_08240 [desR] by phosphorylation.
- KocCE7_04490 [mtrB] activates KocCE7_04485 [mtrA] by phosphorylation.
- KocCE7_04485 [mtrA] induces expression of dnaA.

[Genes]
- KocCE7_03975: alkaline phosphatase [K01113; EC 3.1.3.1]
- KocCE7_10060: two-component sensor histidine kinase [K07768; EC 2.7.13.3]
- KocCE7_10055: response regulator transcription factor [K07776]
- pstS (KocCE7_10255): phosphate ABC transporter substrate-binding protein PstS [K02040]
- KocCE7_02880: phosphate ABC transporter substrate-binding protein [K02040]
- KocCE7_00415: tripartite tricarboxylate transporter permease [K07793]
- KocCE7_00420: tripartite tricarboxylate transporter TctB family protein [K07794]
- KocCE7_00425: tripartite tricarboxylate transporter substrate binding protein [K07795]
- KocCE7_06270: heme A synthase [K02259; EC 1.17.99.9]
- KocCE7_04455: PDZ domain-containing protein [K08372; EC 3.4.21.-]
- KocCE7_04490: HAMP domain-containing histidine kinase [K07654; EC 2.7.13.3]
- KocCE7_04485: response regulator transcription factor [K07670]
- dnaA (KocCE7_00005): chromosomal replication initiator protein DnaA [K02313]
- KocCE7_08170: hypothetical protein [K07260; EC 3.4.17.14]
- KocCE7_01685: CoA ester lyase [K01644; EC 4.1.3.34]
- KocCE7_02515: CoA ester lyase [K01644; EC 4.1.3.34]
- KocCE7_10825: nitrate reductase subunit alpha [K00370; EC 1.7.5.1, 1.7.99.-]
- narH (KocCE7_10820): nitrate reductase subunit beta [K00371; EC 1.7.5.1, 1.7.99.-]
- narI (KocCE7_10810): respiratory nitrate reductase subunit gamma [K00374; EC 1.7.5.1, 1.7.99.-]
- narJ (KocCE7_10815): nitrate reductase molybdenum cofactor assembly chaperone [K00373]
- KocCE7_03670: histidine kinase [K07778; EC 2.7.13.3]
- KocCE7_08235: hypothetical protein [K07778; EC 2.7.13.3]
- KocCE7_03665: response regulator transcription factor [K07693]
- KocCE7_08240: response regulator transcription factor [K07693]
- cpaB (KocCE7_03505): Flp pilus assembly protein CpaB [K02279]
- KocCE7_02335: TadA family conjugal transfer-associated ATPase [K02283; EC 7.4.2.8]
- KocCE7_04615: type II secretion system protein F [K12510]
- KocCE7_02340: hypothetical protein [K12510]
- KocCE7_04620: pilus assembly protein TadB [K12511]
- KocCE7_05325: P-II family nitrogen regulator [K04751]
- KocCE7_05480: glutamine synthetase [K01915; EC 6.3.1.2]
- glnA (KocCE7_07605): type I glutamate--ammonia ligase [K01915; EC 6.3.1.2]
- KocCE7_01065: short-chain fatty acid transporter [K02106]
- KocCE7_09040: acetyl-CoA C-acetyltransferase [K00626; EC 2.3.1.9]
- KocCE7_01050: acetyl-CoA C-acetyltransferase [K00626; EC 2.3.1.9]
- KocCE7_08125: cation:dicarboxylase symporter family transporter [K11103]
- KocCE7_02270: Crp/Fnr family transcriptional regulator [K10914]
- glsA (KocCE7_10220): glutaminase A [K01425; EC 3.5.1.2]
- KocCE7_04265: cytochrome ubiquinol oxidase subunit I [K00425; EC 7.1.1.7]
- cydB (KocCE7_04270): cytochrome d ubiquinol oxidase subunit II [K00426; EC 7.1.1.7]
- KocCE7_01865: low molecular weight phosphotyrosine protein phosphatase [K25307; EC 3.1.3.48]
- KocCE7_06520: UDP-N-acetylglucosamine 2-epimerase (non-hydrolyzing) [K01791; EC 5.1.3.14]
- KocCE7_06455: UDP-N-acetyl-D-mannosamine dehydrogenase [K02472; EC 1.1.1.336]

[Compounds on the reference map, across all species]
Oxygen; Orthophosphate; L-Glutamate; D-Glucose; Manganese; Oxaloacetate; Zinc cation; Succinate; L-Aspartate; L-Glutamine; Copper; Nitrite; D-Glucose 6-phosphate; Fumarate; (S)-Malate; Citrate; Acetoacetate; CO; Potassium cation; Nitrate; Hydrogen; Nickel; Magnesium cation; Ubiquinone; Nitric oxide; L-Noradrenaline; Nitrogen; L-Adrenaline; Menaquinone; L-Fucose; Trimethylamine N-oxide; Bacitracin; Tetrathionate; (3R)-3-Hydroxydodecanoyl-[acyl-carrier protein]; 2-Demethylmenaquinone; Fe-enterobactin; Vancomycin; Lead; Polymyxin B; N-(3-(S)-Hydroxybutyryl)homoserine lactone; 3-Hydroxy-palmitic acid methyl ester; Ramoplanin A2; Colistin sulfate; Fe3+; AI-2; 3',5'-Cyclic diGMP; CAI-1; 12-Methyltetradecanoic acid; cis-11-Methyl-2-dodecenoic acid; AIP-1; CSP; AIP-2; AIP-3; AIP-4; AgrD1 peptide

Name of this pathway: Two-component system - Kocuria marina subsp. indica
KEGG pathway kii02020
Class: Environmental Information Processing > Signal transduction

Two-component signal transduction systems enable bacteria to sense, respond, and adapt to changes in their environment or in their intracellular state. Each two-component system consists of a sensor protein-histidine kinase (HK) and a response regulator (RR). In the prototypical two-component pathway, the sensor HK phosphorylates its own conserved His residue in response to a signal(s) in the environment. Subsequently, the phosphoryl group of HK is transferred onto a specific Asp residue on the RR. The activated RR can then effect changes in cellular physiology, often by regulating gene expression. Two-component pathways thus often enable cells to sense and respond to stimuli by inducing changes in transcription.

[Related pathways]
- Oxidative phosphorylation; Peptidoglycan biosynthesis; Nitrogen metabolism; Bacterial secretion system
